Pathway: Caprolactam degradation - Alicyclobacillus curvatus
KEGG pathway acur00930
Organism: Alicyclobacillus curvatus (Prokaryotes > Bacteria > Bacilli > Alicyclobacillus)
The steps and any description are KEGG's general ones. This genome's genes are matched to them by orthology.
Class: Metabolism > Xenobiotics biodegradation and metabolism

## Reactions
* Adipyl-CoA => 5-Carboxy-2-pentenoyl-CoA. Adipyl-CoA + FAD <=> 5-Carboxy-2-pentenoyl-CoA + FADH2 (R06943, EC 1.3.99.-). Catalysed by acyl-CoA dehydrogenase: JZ785_01155.
* 5-Carboxy-2-pentenoyl-CoA => (3S)-3-Hydroxyadipyl-CoA. 5-Carboxy-2-pentenoyl-CoA + H2O <=> (3S)-3-Hydroxyadipyl-CoA (R06942, EC 4.2.1.17). Catalysed by enoyl-CoA hydratase: JZ785_17970.
